Terpenoid backbone biosynthesis - Devosia oryziradicis
KEGG pathway doy00900
Organism: Devosia oryziradicis (Prokaryotes > Bacteria > Alphaproteobacteria > Devosia)
Genes are placed on KEGG's reference pathway by orthology. The organism may not use every step.
Class: Metabolism > Metabolism of terpenoids and polyketides

Terpenoids, also known as isoprenoids, are a large class of natural products consisting of isoprene (C5) units. There are two biosynthetic pathways, the mevalonate pathway and the non-mevalonate pathway or the MEP/DOXP pathway, for the terpenoid building blocks: isopentenyl diphosphate (IPP) and dimethylallyl diphosphate (DMAPP). The action of prenyltransferases then generates higher-order building blocks: geranyl diphosphate (GPP), farsenyl diphosphate (FPP), and geranylgeranyl diphosphate (GGPP), which are the precursors of monoterpenoids (C10), sesquiterpenoids (C15), and diterpenoids (C20), respectively. Condensation of these building blocks gives rise to the precursors of sterols (C30) and carotenoids (C40). The MEP/DOXP pathway is absent in higher animals and fungi, but in green plants the MEP/DOXP and mevalonate pathways co-exist in separate cellular compartments. The MEP/DOXP pathway, operating in the plastids, is responsible for the formation of essential oil monoterpenes and linalyl acetate, some sesquiterpenes, diterpenes, and carotenoids and phytol. The mevalonate pathway, operating in the cytosol, gives rise to triterpenes, sterols, and most sesquiterpenes.

## C5 isoprenoid biosynthesis, non-mevalonate pathway (module M00096, partly present)
1. D-Glyceraldehyde 3-phosphate + Pyruvate <=> 1-Deoxy-D-xylulose 5-phosphate. Pyruvate + D-Glyceraldehyde 3-phosphate <=> 1-Deoxy-D-xylulose 5-phosphate + CO2 (R05636, EC 2.2.1.7). Catalysed by 1-deoxy-D-xylulose-5-phosphate synthase: JI749_05535.
2. 1-Deoxy-D-xylulose 5-phosphate => 2-C-Methyl-D-erythritol 4-phosphate. Reaction R05688. No gene is listed for this step.
3. 2-C-Methyl-D-erythritol 4-phosphate => 4-(Cytidine 5'-diphospho)-2-C-methyl-D-erythritol. 2-C-Methyl-D-erythritol 4-phosphate + CTP <=> 4-(Cytidine 5'-diphospho)-2-C-methyl-D-erythritol + Diphosphate (R05633, EC 2.7.7.60). Catalysed by 2-C-methyl-D-erythritol 4-phosphate cytidylyltransferase / 2-C-methyl-D-erythritol 2,4-cyclodiphosphate synthase: JI749_11510.
4. 4-(Cytidine 5'-diphospho)-2-C-methyl-D-erythritol => 2-Phospho-4-(cytidine 5'-diphospho)-2-C-methyl-D-erythritol. 4-(Cytidine 5'-diphospho)-2-C-methyl-D-erythritol + ATP <=> 2-Phospho-4-(cytidine 5'-diphospho)-2-C-methyl-D-erythritol + ADP (R05634, EC 2.7.1.148). Catalysed by 4-diphosphocytidyl-2-C-methyl-D-erythritol kinase: JI749_15825.
5. 2-Phospho-4-(cytidine 5'-diphospho)-2-C-methyl-D-erythritol => 2-C-Methyl-D-erythritol 2,4-cyclodiphosphate. 2-Phospho-4-(cytidine 5'-diphospho)-2-C-methyl-D-erythritol <=> 2-C-Methyl-D-erythritol 2,4-cyclodiphosphate + CMP (R05637, EC 4.6.1.12). Catalysed by 2-C-methyl-D-erythritol 4-phosphate cytidylyltransferase / 2-C-methyl-D-erythritol 2,4-cyclodiphosphate synthase: JI749_11510.
6. 2-C-Methyl-D-erythritol 2,4-cyclodiphosphate => 1-Hydroxy-2-methyl-2-butenyl 4-diphosphate. 2-C-Methyl-D-erythritol 2,4-cyclodiphosphate + 2 Reduced ferredoxin <=> 1-Hydroxy-2-methyl-2-butenyl 4-diphosphate + H2O + 2 Oxidized ferredoxin (R08689, EC 1.17.7.1). Catalysed by (E)-4-hydroxy-3-methylbut-2-enyl-diphosphate synthase: ispG (JI749_04225). Alternatively: 1-Hydroxy-2-methyl-2-butenyl 4-diphosphate + H2O + Oxidized flavodoxin <=> 2-C-Methyl-D-erythritol 2,4-cyclodiphosphate + Reduced flavodoxin (R10859, EC 1.17.7.3). Catalysed by (E)-4-hydroxy-3-methylbut-2-enyl-diphosphate synthase: ispG.
7. 1-Hydroxy-2-methyl-2-butenyl 4-diphosphate => Isopentenyl diphosphate. 1-Hydroxy-2-methyl-2-butenyl 4-diphosphate + 2 Reduced ferredoxin + 2 H+ <=> Isopentenyl diphosphate + 2 Oxidized ferredoxin + H2O (R05884, EC 1.17.7.4). Catalysed by 4-hydroxy-3-methylbut-2-en-1-yl diphosphate reductase: ispH (JI749_15760).
8. Isopentenyl diphosphate <=> Dimethylallyl diphosphate. Reaction R01123. No gene is listed for this step.

## C10-C20 isoprenoid biosynthesis, bacteria (module M00364, partly present)
1. Dimethylallyl diphosphate + Isopentenyl diphosphate => Geranyl diphosphate. Dimethylallyl diphosphate + Isopentenyl diphosphate <=> Diphosphate + Geranyl diphosphate (R01658, EC 2.5.1.1). Catalysed by farnesyl diphosphate synthase: JI749_04250.
2. Geranyl diphosphate + Isopentenyl diphosphate => trans,trans-Farnesyl diphosphate. Geranyl diphosphate + Isopentenyl diphosphate <=> Diphosphate + trans,trans-Farnesyl diphosphate (R02003, EC 2.5.1.10). Catalysed by farnesyl diphosphate synthase: JI749_04250.
3. trans,trans-Farnesyl diphosphate + Isopentenyl diphosphate => Geranylgeranyl diphosphate. Reaction R02061. No gene is listed for this step.

## Further reactions
- Acetyl-CoA <=> Acetoacetyl-CoA. 2 Acetyl-CoA <=> CoA + Acetoacetyl-CoA (R00238, EC 2.3.1.9). Catalysed by acetyl-CoA C-acetyltransferase: JI749_05440, JI749_05645.
- 1-Hydroxy-2-methyl-2-butenyl 4-diphosphate => Dimethylallyl diphosphate. Dimethylallyl diphosphate + 2 Oxidized ferredoxin + H2O <=> 1-Hydroxy-2-methyl-2-butenyl 4-diphosphate + 2 Reduced ferredoxin + 2 H+ (R08210, EC 1.17.7.4). Catalysed by 4-hydroxy-3-methylbut-2-en-1-yl diphosphate reductase: ispH.
- trans,trans-Farnesyl diphosphate => di-trans,poly-cis-Undecaprenyl diphosphate. trans,trans-Farnesyl diphosphate + 8 Isopentenyl diphosphate <=> di-trans,poly-cis-Undecaprenyl diphosphate + 8 Diphosphate (R06447, EC 2.5.1.31). Catalysed by undecaprenyl diphosphate synthase: JI749_11150.
- trans,trans-Farnesyl diphosphate => all-trans-Octaprenyl diphosphate. trans,trans-Farnesyl diphosphate + 5 Isopentenyl diphosphate <=> all-trans-Octaprenyl diphosphate + 5 Diphosphate (R09248, EC 2.5.1.90). Catalysed by octaprenyl-diphosphate synthase: JI749_15820.

## Compounds on the reference map, across all species
Pyruvate; Acetyl-CoA; D-Glyceraldehyde 3-phosphate; Isopentenyl diphosphate; Dimethylallyl diphosphate; Acetoacetyl-CoA; Geranyl diphosphate; Geranylgeranyl diphosphate; (S)-3-Hydroxy-3-methylglutaryl-CoA; (R)-Mevalonate; trans,trans-Farnesyl diphosphate; (R)-5-Phosphomevalonate; (2E,6E)-Farnesol; (R)-5-Diphosphomevalonate; all-trans-Hexaprenyl diphosphate; cis-1,4-Polyisoprene; 2-trans,6-trans-Farnesal; all-trans-Nonaprenyl diphosphate; all-trans-Octaprenyl diphosphate; all-trans-Heptaprenyl diphosphate; Protein C-terminal S-farnesyl-L-cysteine; di-trans,poly-cis-Undecaprenyl diphosphate; Protein C-terminal S-farnesyl-L-cysteine methyl ester; Phytyl diphosphate; ditrans,polycis-Polyprenyl diphosphate; Polyprenol; 2-C-Methyl-D-erythritol 4-phosphate; 4-(Cytidine 5'-diphospho)-2-C-methyl-D-erythritol; 2-Phospho-4-(cytidine 5'-diphospho)-2-C-methyl-D-erythritol; 1-Deoxy-D-xylulose 5-phosphate; 2-C-Methyl-D-erythritol 2,4-cyclodiphosphate; 1-Hydroxy-2-methyl-2-butenyl 4-diphosphate; Isoprene; 2-cis,6-trans-Farnesyl diphosphate; all-trans-Decaprenyl diphosphate; trans,octacis-Decaprenyl diphosphate; Farnesylcysteine; 2-cis,6-cis-Farnesyl diphosphate; tritrans,heptacis-Undecaprenyl diphosphate; trans,polycis-Polyprenyl diphosphate; S-Farnesyl protein; trans,trans-Farnesyl phosphate; Isopentenyl phosphate; (R)-Mevalonate 3-phosphate; (R)-Mevalonate 3,5-bisphosphate; trans-Anhydromevalonate 5-phosphate

## Related pathways
- Glycolysis / Gluconeogenesis; Ubiquinone and other terpenoid-quinone biosynthesis; Cysteine and methionine metabolism; Carotenoid biosynthesis
